Organism: Miscanthus sinensis
Source: MapMan bin assignment (PLAZA 5.0)

ETF electron transfer flavoprotein heterodimer (4):
Misin12G031800 Misin11G025600 Misin02G006700 Misin01G016400

Electron transfer flavoprotein-ubiquinone oxidoreductase (2):
Misin02G178700, Misin01G177600

MapMan bin: Amino acid metabolism > degradation > branched-chain amino acid > acyl-CoA dehydrogenase oxidation
Identifier: 4.2.7.8
Parent bin: Amino acid metabolism > degradation > branched-chain amino acid
Child terms with annotated genes: Amino acid metabolism > degradation > branched-chain amino acid > acyl-CoA dehydrogenase oxidation > ETF electron transfer flavoprotein heterodimer (4); Amino acid metabolism > degradation > branched-chain amino acid > acyl-CoA dehydrogenase oxidation > electron transfer flavoprotein-ubiquinone oxidoreductase (ETF-QO) (2)
